Pathway: Glycosaminoglycan biosynthesis - heparan sulfate / heparin - Phocoena sinus (vaquita)
KEGG pathway psiu00534
Organism: Phocoena sinus (vaquita) (Eukaryotes > Animals > Mammals > Artiodactyla)
Genes are placed on KEGG's reference pathway by orthology. The organism may not use every step.
Class: Metabolism > Glycan biosynthesis and metabolism

Heparan sulfate (HS) and heparin (Hep) are glycosaminoglycans with repeating disaccharide units that consist of alternating residues of alpha-D-glucosamine (GlcN) and uronic acid, the latter being either beta-D-glucuronic acid (GlcA) or alpha-L-iduronic acid (IdoA). In these sugar residues, sulfation modification may be performed at various positions. Structural studies show that Hep possesses a higher degree of sulfation than HS. The biosynthesis of HS/Hep occurs with the addition of the first GlcNAc residue by EXTL3 glycosyltransferase after completion of tetrasaccharide linkage region attached to serine residue of a core protein. The chain polymeraization is then catalyzed by EXT1 and EXT2 transferases. As the chain polymerizes, HS/Hep undergoes a series of modification reactions including N-deacetylation, N-sulfation, epimerization, and subsequently O-sulfation. As final products of biosynthesis, HS is present in the form of hepran sulfate proteoglycan (HSPG) whereas Hep exists as a sugar chain without a core protein. The proteoglycan families with HS, as well as CS (chondroitin sulfate), DS (dermatan sulfate), and KS (keratan sulfate), are composed of two main types depending on the subcellular locations: cell membrane and extracellular matrix. HS/Hep has been shown to bind to a variety of molecules, such as growth factors, chemokines, morphogens, and extracellular matrix components.

Glycosaminoglycan biosynthesis, linkage tetrasaccharide (module M00057, complete in this genome)
(1) [Protein]-L-serine => (Xyl)1 (Ser)1. UDP-D-xylose + [Protein]-L-serine <=> UDP + G00154 (R05925, EC 2.4.2.26). Catalysed by protein xylosyltransferase: XYLT1 (116740172), XYLT2 (116745453).
(2) (Xyl)1 (Ser)1 => (Gal)1 (Xyl)1 (Ser)1. UDP-D-galactose + G00154 <=> UDP + G00155 (R05926, EC 2.4.1.133). Catalysed by xylosylprotein 4-beta-galactosyltransferase: B4GALT7 (116751432).
(3) (Gal)1 (Xyl)1 (Ser)1 => (Gal)2 (Xyl)1 (Ser)1. UDP-D-galactose + G00155 <=> UDP + G00156 (R05927, EC 2.4.1.134). Catalysed by galactosylxylosylprotein 3-beta-galactosyltransferase: B3GALT6 (116756707).
(4) (Gal)2 (Xyl)1 (Ser)1 => (Gal)2 (GlcA)1 (Xyl)1 (Ser)1. UDP-D-glucuronate + G00156 <=> UDP + G00157 (R05928, EC 2.4.1.135). Catalysed by galactosylgalactosylxylosylprotein 3-beta-glucuronosyltransferase 3: B3GAT3 (116758116).

Glycosaminoglycan biosynthesis, heparan sulfate backbone (module M00059, complete in this genome)
(1) (Gal)2 (GlcA)1 (Xyl)1 (Ser)1 => (Gal)2 (GlcA)1 (GlcNAc)1 (Xyl)1 (Ser)1. UDP-N-acetyl-D-glucosamine + G00157 <=> UDP + G00162 (R05930, EC 2.4.1.223). Catalysed by alpha-1,4-N-acetylglucosaminyltransferase EXTL2: EXTL2 (116748773); alpha-1,4-N-acetylglucosaminyltransferase EXTL3: EXTL3 (116755265).
(2) (Gal)2 (GlcA)1 (GlcNAc)1 (Xyl)1 (Ser)1 => (Gal)2 (GlcA)2 (GlcNAc)1 (Xyl)1 (Ser)1. UDP-D-glucuronate + G00162 <=> UDP + G00163 (R05935, EC 2.4.1.225). Catalysed by glucuronyl/N-acetylglucosaminyl transferase EXT1: EXT1 (116742524); glucuronyl/N-acetylglucosaminyl transferase EXT2: EXT2 (116758175).
(3) (Gal)2 (GlcA)2 (GlcNAc)1 (Xyl)1 (Ser)1 => (Gal)2 (GlcA)2 (GlcNAc)2 (Xyl)1 (Ser)1. UDP-N-acetyl-D-glucosamine + G00163 <=> UDP + G00164 (R05936, EC 2.4.1.224). Catalysed by alpha-1,4-N-acetylglucosaminyltransferase EXTL1: EXTL1 (116738709); alpha-1,4-N-acetylglucosaminyltransferase EXTL3: EXTL3.

Further reactions
* G00164 + UDP-D-glucuronate <=> G00165 + UDP (R10138, EC 2.4.1.225). Catalysed by glucuronyl/N-acetylglucosaminyl transferase EXT1: EXT1; glucuronyl/N-acetylglucosaminyl transferase EXT2: EXT2.
* G00165 + UDP-N-acetyl-D-glucosamine <=> G13062 + UDP (R10139, EC 2.4.1.224). Catalysed by glucuronyl/N-acetylglucosaminyl transferase EXT1: EXT1; glucuronyl/N-acetylglucosaminyl transferase EXT2: EXT2.

Other genes on the map
* HS3ST1 (116754274): heparan sulfate glucosamine 3-O-sulfotransferase 1 [K01024; EC 2.8.2.23]
* GLCE (116749662): D-glucuronyl C5-epimerase isoform X1 [K01793; EC 5.1.3.17]
* HS2ST1 (116740271): heparan sulfate 2-O-sulfotransferase HS2ST1 [K02513; EC 2.8.2.-]
* HS6ST1 (116756651): heparan sulfate 6-O-sulfotransferase HS6ST1 [K02514; EC 2.8.2.-]
* NDST1 (116751711): bifunctional heparan sulfate N-deacetylase/N-sulfotransferase 1 [K02576; EC 3.5.1.-, 2.8.2.8]
* NDST2 (116741277): bifunctional heparan sulfate N-deacetylase/N-sulfotransferase 2 isoform X1 [K02577; EC 3.5.1.-, 2.8.2.8]
* 116754290: bifunctional heparan sulfate N-deacetylase/N-sulfotransferase 3 [K02578; EC 3.5.1.-, 2.8.2.8]
* 116754256: LOW QUALITY PROTEIN: bifunctional heparan sulfate N-deacetylase/N-sulfotransferase 4-like [K02579; EC 3.5.1.-, 2.8.2.8]
* HS3ST2 (116740667): heparan sulfate glucosamine 3-O-sulfotransferase 2 [K07808; EC 2.8.2.29]
* 116746245: heparan sulfate glucosamine 3-O-sulfotransferase 3B1 [K07809; EC 2.8.2.30]
* HS3ST3A1 (116746424): heparan sulfate glucosamine 3-O-sulfotransferase 3A1 [K07809; EC 2.8.2.30]
* HS6ST2 (116747959): heparan sulfate 6-O-sulfotransferase HS6ST2 [K08102; EC 2.8.2.-]
* HS6ST3 (116743124): heparan sulfate 6-O-sulfotransferase HS6ST3 [K08103; EC 2.8.2.-]
* HS3ST5 (116763491): heparan sulfate glucosamine 3-O-sulfotransferase 5 [K08104; EC 2.8.2.23]

Modules complete in this genome
* Glycosaminoglycan biosynthesis, linkage tetrasaccharide (M00057)
* Glycosaminoglycan biosynthesis, heparan sulfate backbone (M00059)
